L-tyrosine biosynthesis in Galactobacter caseinivorans

Class: Amino-acid biosynthesis. Proteins placed by automatic annotation (unreviewed entries).

Sub-pathway: (4-hydroxyphenyl)pyruvate from prephenate (NAD(+) route)
Step 1 of 1: prephenate dehydrogenase (EC 1.3.1.12). Genes: DWQ67_03785 (A0A496PKD3)
  prephenate + NAD(+) = 3-(4-hydroxyphenyl)pyruvate + CO2 + NADH [RHEA:13869]
